# Chemokine signaling pathway - Zalophus californianus (California sea lion)
KEGG pathway zca04062
Organism: Zalophus californianus (California sea lion) (Eukaryotes > Animals > Mammals > Carnivora)
Projected from a reference pathway through KEGG orthologs, so not all of it need apply to this organism.
Class: Organismal Systems > Immune system

Interactions and regulation (reference wiring, genes placed by orthology)
* Key: -> activation, -| inhibition, => induced expression, =| repressed expression, --- binding, -+- dissociation, ..> indirect effect, -/- lost interaction, ... state change.
* PPBP group (PPBP, CXCL8, CXCL9, CXCL10, CXCL11, CXCL12, CXCL13, CXCL16, CXCL14, XCL2, CX3CL1, CCL1, CCL3L3, CCL5, CCL14, CCL16, CCL17, CCL19, CCL20, CCL21, CCL22, CCL24, CCL25, CCL26, CCL27, CCL28, 113924854 [CXCL1_2_3], 113924855 [CXCL1_2_3], 118356741 [CXCL1_2_3], 113924733 [CXCL5_6], 113925106 [PF4], 113907932 [CCL2], 113939090 [CCL3], 113939711 [CCL3], 113908218 [CCL4], 113907930 [CCL7], 113907931 [CCL8], 113907929 [CCL13], 113939709 [CCL15_23], 113934757 [CCL27]) -> CXCR2 group (CXCR2, CXCR3, CXCR4, CXCR5, CXCR6, XCR1, CX3CR1, CCR8, CCR6, CCR9, CCR4, CCR7, CCR2, CCR1, CCR10, 118356787 [CXCR1], 113918767 [CCR5], 113918189 [CCR3]) (binding/association)
* CXCR2 group -> JAK2/JAK3; GNAI1/GNAI2/GNAI3
* CXCR2 group is linked to GNAQ (relation type not given)
* JAK2/JAK3 -> STAT1 group (STAT1, STAT2, STAT3, STAT5B) (phosphorylation)
* GNAI1/GNAI2/GNAI3 -| ADCY1 group (ADCY1, ADCY2, ADCY3, ADCY4, ADCY5, ADCY6, ADCY7, ADCY8, ADCY9)
* GNAI1/GNAI2/GNAI3 -> LYN group (LYN, HCK, FGR, SRC)
* GNAI1/GNAI2/GNAI3 -+- GNB1 group (GNB1, GNB2, GNB3, GNB4, GNB5, GNG2, GNG3, GNG4, GNG5, GNG7, GNG8, GNG10, GNG11, GNG14, GNG13, GNGT1, GNGT2, 113910568 [GNB2], 113930871 [GNB2], 113920778 [GNG5], 113921542 [GNG10], 113924224 [GNG10], 118356752 [GNG10], 113908830 [GNG11], 113925046 [GNG11])
* ADCY1 group -> PRKACA/PRKACB via 3',5'-Cyclic AMP
* GNB1 group -> PREX1; PIK3CB group (PIK3CB, PIK3CA, PIK3CD, PIK3R3, PIK3R2, PIK3R1); PLCB2 group (PLCB2, PLCB3, PLCB1, PLCB4, PLCG1, PLCG2)
* PIK3CB group -> HRAS/KRAS/NRAS; PRKCZ (indirect effect)
* PIK3CB group -> AKT1/AKT3/AKT2; PREX1 via Phosphatidylinositol-3,4,5-trisphosphate
* PIK3CB group -> ITK
* PIK3CB group -> PTK2 (phosphorylation)
* PRKCZ -> MAPK1/MAPK3
* HRAS/KRAS/NRAS -> RAF1/BRAF
* RAF1/BRAF -> MAP2K1 (phosphorylation)
* MAP2K1 -> MAPK1/MAPK3 (phosphorylation)
* PREX1 -> RAC1 group (RAC1, RAC2, RAC3, 113919987 [RAC1])
* RAC1 group -> PAK1 (indirect effect)
* AKT1/AKT3/AKT2 ..> CHUK group (CHUK, IKBKB, IKBKG, 113930597 [IKBKG], 118356554 [IKBKG]) (phosphorylation)
* AKT1/AKT3/AKT2 -| GSK3A/GSK3B; FOXO3 (phosphorylation)
* CHUK group phosphorylates NFKBIA/NFKBIB
* NFKBIA/NFKBIB -+- NFKB1/RELA
* ITK -> VAV1/VAV2/VAV3
* VAV1/VAV2/VAV3 -> RAC1 group; RHOA/113930801 [RHOA]
* VAV1/VAV2/VAV3 -> CDC42 group (CDC42, 113908643 [CDC42], 113920047 [CDC42], 113931995 [CDC42], 113934992 [CDC42], 113936173 [CDC42], 113936412 [CDC42], 118356749 [CDC42]) (indirect effect)
* CDC42 group -> PAK1; WAS; the complex of PARD3 + PRKCZ + TIAM1
* RHOA/113930801 [RHOA] -> ROCK1/ROCK2
* PTK2 -> PXN (phosphorylation)
* PTK2 --- BCAR1
* BCAR1 --- CRKL/CRK
* PLCB2 group -> D-myo-Inositol 1,4,5-trisphosphate
* PLCB2 group -> PRKCB/PRKCD via Diacylglycerol
* PRKCB/PRKCD -> NCF1; PTK2B (indirect effect)
* PTK2B -> the complex of PTK2 + CRKL/CRK + BCAR1 + PXN
* LYN group -> SHC1 group (SHC1, SHC2, SHC3, SHC4); ITK
* LYN group -> PIK3CB group; the complex of DOCK2 + ELMO1; PTK2B; PTK2 (phosphorylation)
* LYN group is linked to PIK3CG/PIK3R5/PIK3R6 (relation type not given)
* SHC1 group --- GRB2
* GRB2 --- SOS2/SOS1
* SOS2/SOS1 -> HRAS/KRAS/NRAS (indirect effect)
* PIK3CG/PIK3R5/PIK3R6 is linked to Phosphatidylinositol-3,4,5-trisphosphate (relation type not given)
* PIK3CG/PIK3R5/PIK3R6 is linked to ITK, PTK2, HRAS/KRAS/NRAS and PRKCZ (relation type not given)
* the complex of DOCK2 + ELMO1 -> RAC1 group
* PTK2B --- PXN; CRKL/CRK
* GNAQ is linked to PLCB2 group (relation type not given)
* GRK7 group (GRK7, GRK1, GRK3, GRK2, GRK5, GRK4, GRK6) phosphorylates CXCR2 group
* TIAM1 -> RAC1 group
* ARRB1/ARRB2 --- CXCR2 group
* Diacylglycerol -> RASGRP2 (indirect effect)
* RASGRP2 -> RAP1A/RAP1B
* RAP1A/RAP1B -> CDC42 group (indirect effect)
* Calcium cation -> RASGRP2 (indirect effect)
* Calcium cation -> PRKCB/PRKCD

Genes
* GRK7 (113918035): rhodopsin kinase GRK7 [K00909; EC 2.7.11.14]
* GRK1 (113920153): rhodopsin kinase GRK1 [K00909; EC 2.7.11.14]
* GRK3 (113912434): beta-adrenergic receptor kinase 2 isoform X1 [K00910; EC 2.7.11.15]
* GRK2 (113914853): beta-adrenergic receptor kinase 1 isoform X1 [K00910; EC 2.7.11.15]
* PIK3CB (113917022): phosphatidylinositol 4,5-bisphosphate 3-kinase catalytic subunit beta isoform isoform X1 [K00922; EC 2.7.1.153]
* PIK3CA (113918898): phosphatidylinositol 4,5-bisphosphate 3-kinase catalytic subunit alpha isoform [K00922; EC 2.7.1.153]
* PIK3CD (113924761): phosphatidylinositol 4,5-bisphosphate 3-kinase catalytic subunit delta isoform isoform X1 [K00922; EC 2.7.1.153]
* PLCG1 (113938304): LOW QUALITY PROTEIN: 1-phosphatidylinositol 4,5-bisphosphate phosphodiesterase gamma-1 [K01116; EC 3.1.4.11]
* BAD (113914539): bcl2-associated agonist of cell death [K02158]
* NFKB1 (113924266): nuclear factor NF-kappa-B p105 subunit isoform X1 [K02580]
* NFKBIB (113936110): NF-kappa-B inhibitor beta [K02581]
* PIK3R3 (113911688): phosphatidylinositol 3-kinase regulatory subunit gamma isoform X1 [K02649]
* PIK3R2 (113917179): phosphatidylinositol 3-kinase regulatory subunit beta [K02649]
* PIK3R1 (113928897): phosphatidylinositol 3-kinase regulatory subunit alpha isoform X1 [K02649]
* HRAS (113914876): GTPase HRas isoform X1 [K02833]
* GSK3B (113918509): glycogen synthase kinase-3 beta isoform X1 [K03083; EC 2.7.11.26]
* SOS2 (113908972): son of sevenless homolog 2 isoform X1 [K03099]
* SOS1 (113937127): son of sevenless homolog 1 isoform X1 [K03099]
* 118356787: C-X-C chemokine receptor type 1 [K04175]
* CCR1 (113918188): C-C chemokine receptor type 1 [K04176]
* CCR2 (113918613): C-C chemokine receptor type 2 [K04177]
* 113918189: C-C chemokine receptor type 3 [K04178]
* CCR4 (113917825): C-C chemokine receptor type 4 [K04179]
* 113918767: C-C chemokine receptor type 5 isoform X1 [K04180]
* CCR6 (113926218): C-C chemokine receptor type 6 [K04181]
* CCR7 (113908254): C-C chemokine receptor type 7 [K04182]
* CCR8 (113918618): C-C chemokine receptor type 8 [K04183]
* CCR9 (113917540): C-C chemokine receptor type 9 [K04184]
* CCR10 (113939412): C-C chemokine receptor type 10 [K04185]
* CXCR3 (113931052): C-X-C chemokine receptor type 3 [K04188]
* CXCR4 (113919282): C-X-C chemokine receptor type 4 isoform X1 [K04189]
* CXCR5 (113914066): C-X-C chemokine receptor type 5 [K04190]
* CXCR6 (113918885): C-X-C chemokine receptor type 6 [K04191]
* CX3CR1 (113918936): CX3C chemokine receptor 1 [K04192]
* XCR1 (113917649): XC chemokine receptor 1 [K04193]
* PARD3 (113921708): partitioning defective 3 homolog isoform X2 [K04237]
* PRKACA (113916866): cAMP-dependent protein kinase catalytic subunit alpha isoform X1 [K04345; EC 2.7.11.11]
* PRKACB (113931821): LOW QUALITY PROTEIN: cAMP-dependent protein kinase catalytic subunit beta [K04345; EC 2.7.11.11]
* GNG14 (113916979): putative guanine nucleotide-binding protein G(I)/G(S)/G(O) subunit gamma-14 [K04347]
* RAP1A (113928623): ras-related protein Rap-1A isoform X1 [K04353]
* GRB2 (113939579): growth factor receptor-bound protein 2 isoform X1 [K04364]
* BRAF (113911009): serine/threonine-protein kinase B-raf isoform X1 [K04365; EC 2.7.11.1]
* RAF1 (113916244): RAF proto-oncogene serine/threonine-protein kinase isoform X1 [K04366; EC 2.7.11.1]
* MAP2K1 (113908979): dual specificity mitogen-activated protein kinase kinase 1 isoform X1 [K04368; EC 2.7.12.2]
* MAPK1 (113912320): mitogen-activated protein kinase 1 [K04371; EC 2.7.11.24]
* MAPK3 (113933258): mitogen-activated protein kinase 3 [K04371; EC 2.7.11.24]
* 113919987: Ras-related C3 botulinum toxin substrate 1 [K04392]
* RAC1 (113932378): ras-related C3 botulinum toxin substrate 1 [K04392]
* 113908643: cell division control protein 42 [K04393]
* 113920047: cell division control protein 42 [K04393]
* CDC42 (113929757): cell division control protein 42 homolog isoform X1 [K04393]
* 113931995: cell division control protein 42 [K04393]
* 113934992: cell division control protein 42 [K04393]
* 113936173: cell division control protein 42 [K04393]
* 113936412: cell division control protein 42 [K04393]
* 118356749: cell division control protein 42 [K04393]
* PAK1 (113914974): serine/threonine-protein kinase PAK 1 isoform X1 [K04409; EC 2.7.11.1]
* CRKL (113912750): crk-like protein [K04438]
* CRK (113939500): adapter molecule crk isoform X1 [K04438]
* ARRB1 (113914038): beta-arrestin-1 isoform X1 [K04439]
* ARRB2 (113939270): beta-arrestin-2 isoform X1 [K04439]
* JAK2 (113934060): tyrosine-protein kinase JAK2 isoform X1 [K04447; EC 2.7.10.2]
* AKT1 (113910017): RAC-alpha serine/threonine-protein kinase isoform X1 [K04456; EC 2.7.11.1]
* AKT3 (113932035): RAC-gamma serine/threonine-protein kinase isoform X1 [K04456; EC 2.7.11.1]
* AKT2 (113935537): RAC-beta serine/threonine-protein kinase isoform X1 [K04456; EC 2.7.11.1]
* CHUK (113923411): inhibitor of nuclear factor kappa-B kinase subunit alpha isoform X1 [K04467; EC 2.7.11.10]
* RHOA (113916294): transforming protein RhoA [K04513]
* 113930801: Ras homolog gene family, member A [K04513]
* ROCK1 (113912439): rho-associated protein kinase 1 isoform X1 [K04514; EC 2.7.11.39]
* GNB1 (113939549): guanine nucleotide-binding protein G(I)/G(S)/G(T) subunit beta-1 [K04536]
* 113910568: guanine nucleotide-binding protein G(I)/G(S)/G(T) subunit beta-2 [K04537]
* 113930871: guanine nucleotide-binding protein G(I)/G(S)/G(T) subunit beta-2 [K04537]
* GNB2 (113933707): guanine nucleotide-binding protein G(I)/G(S)/G(T) subunit beta-2 [K04537]
* GNB4 (113917860): guanine nucleotide-binding protein subunit beta-4 [K04538]
* GNB5 (113910139): guanine nucleotide-binding protein subunit beta-5 [K04539]
* GNG3 (113914021): guanine nucleotide-binding protein G(I)/G(S)/G(O) subunit gamma-3 [K04540]
* GNG4 (113923917): guanine nucleotide-binding protein G(I)/G(S)/G(O) subunit gamma-4 [K04541]
* 113920778: guanine nucleotide-binding protein G(I)/G(S)/G(O) subunit gamma-5 [K04542]
* GNG5 (113938552): guanine nucleotide-binding protein G(I)/G(S)/G(O) subunit gamma-5 [K04542]
* GNG7 (113916388): guanine nucleotide-binding protein G(I)/G(S)/G(O) subunit gamma-7 [K04543]
* GNG8 (113936668): guanine nucleotide-binding protein G(I)/G(S)/G(O) subunit gamma-8 [K04544]
* 113921542: guanine nucleotide-binding protein G(I)/G(S)/G(O) subunit gamma-10 [K04545]
* 113924224: guanine nucleotide-binding protein G(I)/G(S)/G(O) subunit gamma-10 [K04545]
* GNG10 (113934076): guanine nucleotide-binding protein G(I)/G(S)/G(O) subunit gamma-10 [K04545]
* 118356752: guanine nucleotide-binding protein G(I)/G(S)/G(O) subunit gamma-10 [K04545]
* 113908830: guanine nucleotide-binding protein G(I)/G(S)/G(O) subunit gamma-11 [K04546]
* GNG11 (113911303): guanine nucleotide-binding protein G(I)/G(S)/G(O) subunit gamma-11 [K04546]
* 113925046: guanine nucleotide-binding protein G(I)/G(S)/G(O) subunit gamma-11 [K04546]
* GNG13 (113933485): guanine nucleotide-binding protein G(I)/G(S)/G(O) subunit gamma-13 isoform X1 [K04547]
* GNGT1 (113911302): guanine nucleotide-binding protein G(T) subunit gamma-T1 [K04548]
* GNGT2 (113939476): guanine nucleotide-binding protein G(I)/G(S)/G(O) subunit gamma-T2 [K04549]
* GNAI1 (113911420): guanine nucleotide-binding protein G(i) subunit alpha-1 [K04630]
* GNAI2 (113917448): guanine nucleotide-binding protein G(i) subunit alpha-2 [K04630]
* GNAI3 (113930637): guanine nucleotide-binding protein G(i) subunit alpha [K04630]
* GNAQ (113934691): guanine nucleotide-binding protein G(q) subunit alpha [K04634]
* STAT3 (113939486): signal transducer and activator of transcription 3 isoform X1 [K04692]
* NFKBIA (113910226): NF-kappa-B inhibitor alpha isoform X1 [K04734]
* RELA (113914948): transcription factor p65 [K04735]
* CXCR2 (113920300): C-X-C chemokine receptor type 2 isoform X1 [K05050]
* 113925106: platelet factor 4 [K05407]
* CCL3L3 (113908217): C-C motif chemokine 3-like 1 [K05408]
* 113939090: C-C motif chemokine 3 [K05408]
* 113939711: C-C motif chemokine 3 [K05408]
* CXCL9 (113924725): LOW QUALITY PROTEIN: C-X-C motif chemokine 9 [K05416]
* 113924854: C-X-C motif chemokine 1/2/3 [K05505]
* 113924855: C-X-C motif chemokine 1/2/3 [K05505]
* 118356741: C-X-C motif chemokine 1/2/3 [K05505]
* 113924733: C-X-C motif chemokine 5/6 [K05506]
* XCL2 (113933403): C motif chemokine [K05507]
* CX3CL1 (113936197): fractalkine [K05508]
* 113907930: C-C motif chemokine 7 [K05509]
* 113939709: C-C motif chemokine 15/23 [K05511]
* CCL19 (113934703): C-C motif chemokine 19 [K05512]
* CCL28 (113929654): C-C motif chemokine 28 [K05513]
* CCL1 (113908232): C-C motif chemokine 1 [K05514]
* SRC (113937725): proto-oncogene tyrosine-protein kinase Src isoform X2 [K05704; EC 2.7.10.2]
* PTK2 (113910123): focal adhesion kinase 1 isoform X1 [K05725; EC 2.7.10.2]
* BCAR1 (113936040): breast cancer anti-estrogen resistance protein 1 isoform X1 [K05726]
* VAV1 (113917495): proto-oncogene vav isoform X1 [K05730]
* VAV2 (113934411): guanine nucleotide exchange factor VAV2 isoform X1 [K05730]
* VAV3 (113936670): guanine nucleotide exchange factor VAV3 isoform X1 [K05730]
* TIAM1 (113916973): T-lymphoma invasion and metastasis-inducing protein 1 isoform X1 [K05731]
* WAS (113930794): wiskott-Aldrich syndrome protein [K05747]
* PXN (113912633): paxillin isoform X1 [K05760]
* LYN (113913209): tyrosine-protein kinase Lyn isoform X1 [K05854; EC 2.7.10.2]
* PLCB2 (113909205): 1-phosphatidylinositol 4,5-bisphosphate phosphodiesterase beta-2 isoform X1 [K05858; EC 3.1.4.11]
* PLCB3 (113915286): 1-phosphatidylinositol 4,5-bisphosphate phosphodiesterase beta-3 [K05858; EC 3.1.4.11]
* PLCB1 (113937245): 1-phosphatidylinositol 4,5-bisphosphate phosphodiesterase beta-1 isoform X1 [K05858; EC 3.1.4.11]
* PLCB4 (113937989): 1-phosphatidylinositol 4,5-bisphosphate phosphodiesterase beta-4 isoform X1 [K05858; EC 3.1.4.11]
* PLCG2 (113936075): 1-phosphatidylinositol 4,5-bisphosphate phosphodiesterase gamma-2 [K05859; EC 3.1.4.11]
* PTK2B (113924963): protein-tyrosine kinase 2-beta isoform X1 [K05871; EC 2.7.10.2]
* PRKCD (113918529): protein kinase C delta type isoform X1 [K06068; EC 2.7.11.13]
* SHC1 (113933024): SHC-transforming protein 1 isoform X1 [K06279]
* IKBKB (113924180): LOW QUALITY PROTEIN: inhibitor of nuclear factor kappa-B kinase subunit beta [K07209; EC 2.7.11.10]
* 113930597: inhibitor of nuclear factor kappa-B kinase subunit gamma [K07210]
* IKBKG (113930605): NF-kappa-B essential modulator isoform X1 [K07210]
* 118356554: inhibitor of nuclear factor kappa-B kinase subunit gamma [K07210]
* ITK (113929341): tyrosine-protein kinase ITK/TSK isoform X1 [K07363; EC 2.7.10.2]
* GNB3 (113921349): guanine nucleotide-binding protein G(I)/G(S)/G(T) subunit beta-3 isoform X1 [K07825]
* GNG2 (113910148): guanine nucleotide-binding protein G(I)/G(S)/G(O) subunit gamma-2 [K07826]
* KRAS (113921792): GTPase KRas isoform X1 [K07827]
* NRAS (113931879): GTPase NRas [K07828]
* RAP1B (113921540): ras-related protein Rap-1b [K07836]
* RAC2 (113922696): ras-related C3 botulinum toxin substrate 2 isoform X1 [K07860]
* RAC3 (113908122): ras-related C3 botulinum toxin substrate 3 isoform X1 [K07861]
* NCF1 (113931739): neutrophil cytosol factor 1 [K08011]
* ADCY1 (113911474): adenylate cyclase type 1 [K08041; EC 4.6.1.1]
* ADCY2 (113929853): adenylate cyclase type 2 [K08042; EC 4.6.1.1]
* ADCY3 (113937275): adenylate cyclase type 3 isoform X1 [K08043; EC 4.6.1.1]
* ADCY4 (113908984): adenylate cyclase type 4 isoform X1 [K08044; EC 4.6.1.1]
* ADCY5 (113917313): adenylate cyclase type 5 [K08045; EC 4.6.1.1]
* ADCY6 (113922228): adenylate cyclase type 6 isoform X1 [K08046; EC 4.6.1.1]
* ADCY7 (113935770): adenylate cyclase type 7 isoform X1 [K08047; EC 4.6.1.1]
* ADCY8 (113934371): adenylate cyclase type 8 isoform X1 [K08048; EC 4.6.1.1]
* ADCY9 (113932237): adenylate cyclase type 9 [K08049; EC 4.6.1.1]
* GRK5 (113918530): G protein-coupled receptor kinase 5 isoform X1 [K08291; EC 2.7.11.16]
* GRK4 (113924763): G protein-coupled receptor kinase 4 isoform X1 [K08291; EC 2.7.11.16]
* GRK6 (113929061): G protein-coupled receptor kinase 6 isoform X1 [K08291; EC 2.7.11.16]
* GSK3A (113936587): glycogen synthase kinase-3 alpha [K08822; EC 2.7.11.26]
* FGR (113911304): tyrosine-protein kinase Fgr [K08891; EC 2.7.10.2]
* HCK (113938080): tyrosine-protein kinase HCK isoform X1 [K08893; EC 2.7.10.2]
* FOXO3 (113926366): forkhead box protein O3 [K09408]
* PPBP (113924732): platelet basic protein [K10029]
* CXCL8 (113925270): interleukin-8 [K10030]
* CXCL12 (113919912): stromal cell-derived factor 1 isoform X1 [K10031]
* CXCL13 (113925075): C-X-C motif chemokine 13 [K10032]
* CXCL14 (113929751): C-X-C motif chemokine 14 [K10033]
* CXCL16 (113939271): C-X-C motif chemokine 16 [K10035]
* JAK3 (113918596): tyrosine-protein kinase JAK3 isoform X1 [K11218; EC 2.7.10.2]
* STAT1 (113919574): signal transducer and activator of transcription 1-alpha/beta [K11220]
* STAT2 (113922098): signal transducer and activator of transcription 2 isoform X1 [K11221]
* STAT5B (113939349): signal transducer and activator of transcription 5B [K11224]
* RASGRP2 (113914097): RAS guanyl-releasing protein 2 isoform X1 [K12361]
* PREX1 (113937520): phosphatidylinositol-3,4,5-trisphosphate-dependent Rac exchanger 1 protein [K12365]
* ELMO1 (113910973): engulfment and cell motility protein 1 [K12366]
* DOCK2 (113929141): dedicator of cytokinesis protein 2 [K12367]
* CCL5 (113939093): C-C motif chemokine 5 [K12499]
* CXCL10 (113924908): C-X-C motif chemokine 10 [K12671]
* CXCL11 (113924907): C-X-C motif chemokine 11 [K12672]
* 113908218: C-C motif chemokine 4 [K12964]
* CCL25 (113918147): C-C motif chemokine 25 [K13072]
* 113907932: C-C motif chemokine 2 [K14624]
* CCL20 (113920751): C-C motif chemokine 20 [K14625]
* CCL21 (113934328): C-C motif chemokine 21 [K16062]
* 113907929: C-C motif chemokine 13 [K16595]
* 113907931: C-C motif chemokine 8 [K16596]
* CCL27 (113934756): C-C motif chemokine 27 [K16598]
* 113934757: C-C motif chemokine 27 [K16598]
* ROCK2 (113937156): rho-associated protein kinase 2 isoform X1 [K17388; EC 2.7.11.39]
* SHC2 (113917867): SHC-transforming protein 2 isoform X1 [K17447]
* SHC3 (113935041): SHC-transforming protein 3 isoform X1 [K17448]
* SHC4 (113909494): SHC-transforming protein 4 isoform X1 [K17449]
* PRKCZ (113924857): protein kinase C zeta type isoform X1 [K18952; EC 2.7.11.13]
* PRKCB (113932280): protein kinase C beta type isoform X1 [K19662; EC 2.7.11.13]
* CCL17 (113936125): C-C motif chemokine 17 [K21083]
* CCL14 (113939786): C-C motif chemokine 14 [K21092]
* CCL16 (113939787): C-C motif chemokine 16 [K21093]
* CCL22 (113936264): C-C motif chemokine 22 [K21095]
* CCL26 (113933748): C-C motif chemokine 26 [K21096]
* CCL24 (113933747): C-C motif chemokine 24 [K21097]
* PIK3CG (113911491): phosphatidylinositol 4,5-bisphosphate 3-kinase catalytic subunit gamma isoform isoform X1 [K21289; EC 2.7.1.153]
* PIK3R5 (113907921): phosphoinositide 3-kinase regulatory subunit 5 isoform X1 [K21290]
* PIK3R6 (113908174): phosphoinositide 3-kinase regulatory subunit 6 isoform X1 [K21290]
